Organism: Brassica rapa
Source: MapMan bin assignment (PLAZA 5.0)

Electron supply (14):
BraA04t18029Z, BraA03t10804Z, BraA02t06164Z, BraA03t11088Z, BraA09t36098Z, BraA06t26805Z, BraA03t10171Z, BraA10t43192Z, BraA04t18911Z, BraA03t10802Z, BraA05t20229Z, BraA02t05408Z, BraA09t39481Z, BraA05t19113Z

Delta-9 stearoyl-ACP desaturase (7):
BraA03t11651Z, BraA03t12475Z, BraA05t19381Z, BraA05t23138Z, BraA10t44349Z, BraA10t44350Z, BraSC246t45830Z

Delta-12/delta-15 desaturase (13):
BraA01t04136Z, BraA02t04855Z, BraA01t04197Z, BraA05t22604Z, BraA05t22606Z, BraA08t33861Z, BraA05t22519Z, BraA01t04137Z, BraA04t17810Z, BraA03t10954Z, BraA01t00673Z, BraA03t12855Z, BraA05t20462Z

Trans-delta-3-hexadecenoic phosphatidylglycerol desaturase (4):
BraA01t01774Z, BraA03t14771Z, BraA08t34014Z, BraA08t34015Z

Delta-7/delta-9 desaturase (21):
BraA03t11022Z, BraA03t13100Z, BraA03t13101Z, BraA03t13102Z, BraA03t13104Z, BraA04t17953Z, BraA05t20355Z, BraA05t22174Z, BraA05t22178Z, BraA05t22179Z, BraA08t35507Z, BraA08t35508Z, BraA08t35519Z, BraA09t37323Z, BraA09t42046Z, BraA09t42047Z, BraA09t42049Z, BraA10t42735Z, BraA10t42736Z, BraA10t42770Z, BraA10t42772Z

MapMan bin: Lipid metabolism > fatty acid biosynthesis > fatty acid desaturation
Identifier: 5.1.7
Parent bin: Lipid metabolism > fatty acid biosynthesis
Child terms with annotated genes: Lipid metabolism > fatty acid biosynthesis > fatty acid desaturation > electron supply (14); Lipid metabolism > fatty acid biosynthesis > fatty acid desaturation > delta-9 stearoyl-ACP desaturase (7); Lipid metabolism > fatty acid biosynthesis > fatty acid desaturation > delta-12/delta-15 fatty acid desaturase (FAD2/3/6-8) (13); Lipid metabolism > fatty acid biosynthesis > fatty acid desaturation > trans-delta-3-hexadecenoic acid phosphatidylglycerol desaturase (FAD4) (4); Lipid metabolism > fatty acid biosynthesis > fatty acid desaturation > delta-7/delta-9 fatty acid desaturase (FAD5/ADS) (21)
